Organism: Trochodendron aralioides
Source: MapMan bin assignment (PLAZA 5.0)

Genes assigned to this bin (3):
- TAR376G0757
- TAR625G1175
- TAR628G0338

MapMan bin: Coenzyme metabolism > tetrapyrrol biosynthesis > 5-aminolevulinic acid formation > glutamyl-tRNA reductase
Identifier: 7.12.1.2
Parent bin: Coenzyme metabolism > tetrapyrrol biosynthesis > 5-aminolevulinic acid formation
